Riboflavin biosynthesis in Leptospira andrefontaineae

Class: Cofactor biosynthesis. Proteins placed by automatic annotation (unreviewed entries).

Sub-pathway: 2-hydroxy-3-oxobutyl phosphate from D-ribulose 5-phosphate
Step 1 of 1: 3,4-dihydroxy-2-butanone-4-phosphate synthase (EC 4.1.99.12); GTP cyclohydrolase II (EC 3.5.4.25). Genes: ribBA (EHO65_02715, A0A4R9HAL1)
  D-ribulose 5-phosphate = (2S)-2-hydroxy-3-oxobutyl phosphate + formate + H(+) [RHEA:18457]
  GTP + 4 H2O = 2,5-diamino-6-hydroxy-4-(5-phosphoribosylamino)-pyrimidine + formate + 2 phosphate + 3 H(+) [RHEA:23704]

Sub-pathway: riboflavin from 2-hydroxy-3-oxobutyl phosphate and 5-amino-6-(D-ribitylamino)uracil
Step 1 of 2: 6,7-dimethyl-8-ribityllumazine synthase (EC 2.5.1.78). Genes: ribH (EHO65_06515, A0A4R9H8S8)
  (2S)-2-hydroxy-3-oxobutyl phosphate + 5-amino-6-(D-ribitylamino)uracil = 6,7-dimethyl-8-(1-D-ribityl)lumazine + phosphate + 2 H2O + H(+) [RHEA:26152]

Not placed at a step:
Other members. Genes: EHO65_02705 (A0A4R9HAL3)
